L-cysteine biosynthesis in Pedobacter frigiditerrae

Class: Amino-acid biosynthesis. Proteins placed by automatic annotation (unreviewed entries).

Other members. Genes: cysM (EZ428_14905, A0A4V2MII5)
